Migut.H00528 targets
Mimulus guttatus, PlantRegMap

Method: promoter scan with the factor's binding motif, no further support

Genes with the motif in their promoter (1503):
Migut.H01791, Migut.J01750, Migut.K00493, Migut.B00015, Migut.H01804, Migut.O00839, Migut.H00938, Migut.B00398, Migut.C00237, Migut.I00048, Migut.J00136, Migut.B00038, Migut.F01257, Migut.F00705, Migut.D01044, Migut.H01735, Migut.D02521, Migut.B00339, Migut.M01010, Migut.N00382, Migut.K01129, Migut.D00736, Migut.D02318, Migut.E01639, Migut.J00023,
Migut.B01270, Migut.A00188, Migut.D00174, Migut.H01237, Migut.B00078, Migut.N01174, Migut.J01180, Migut.I00088, Migut.B01870, Migut.J00032, Migut.C01314, Migut.A00637, Migut.J00121, Migut.N02166, Migut.H02552, Migut.H01068, Migut.G00387, Migut.D02572, Migut.O00112, Migut.B00968, Migut.B00307, Migut.N02751, Migut.N01408, Migut.J01095, Migut.N01354,
Migut.M00684, Migut.H00572, Migut.M01720, Migut.L00048, Migut.F01915, Migut.H02264, Migut.N02638, Migut.C00290, Migut.L00339, Migut.K00154, Migut.D00832, Migut.E01070, Migut.J01728, Migut.K00541, Migut.N02818, Migut.M02005, Migut.B00221, Migut.H02064, Migut.F00999, Migut.O00798, Migut.N01275, Migut.H01685, Migut.D00918, Migut.N02881, Migut.N03206,
Migut.I00399, Migut.D00325, Migut.D02263, Migut.H00016, Migut.B01593, Migut.F00366, Migut.O00975, Migut.E01350, Migut.K00665, Migut.N01331, Migut.A00141, Migut.O00152, Migut.I00547, Migut.N03247, Migut.L01652, Migut.C01383, Migut.A00013, Migut.A00246, Migut.H02263, Migut.D00857, Migut.C01194, Migut.N01442, Migut.B01180, Migut.F01863, Migut.O00441,
Migut.G00119, Migut.F00450, Migut.D00666, Migut.A00645, Migut.C00882, Migut.N01499, Migut.M01865, Migut.D00417, Migut.M00105, Migut.A01134, Migut.F00300, Migut.B00837, Migut.M00775, Migut.K00908, Migut.A01199, Migut.J01500, Migut.N02535, Migut.G00305, Migut.N00702, Migut.F02022, Migut.H00404, Migut.I00503, Migut.N02069, Migut.J00385, Migut.K01409,
Migut.H01825, Migut.H02076, Migut.J00007, Migut.H01353, Migut.D01287, Migut.E01448, Migut.J00755, Migut.F01072, Migut.D00725, Migut.N03285, Migut.E01137, Migut.H00789, Migut.N01813, Migut.J00924, Migut.L01064, Migut.F00881, Migut.L00327, Migut.L01507, Migut.C00565, Migut.L02053, Migut.A00904, Migut.G01323, Migut.L00443, Migut.J00887, Migut.F01042,
Migut.F02084, Migut.C00543, Migut.N01197, Migut.A00036, Migut.B00754, Migut.L00043, Migut.N01985, Migut.M01097, Migut.H01747, Migut.M01410, Migut.F00038, Migut.C00052, Migut.M01534, Migut.B00483, Migut.K00601, Migut.H01044, Migut.I01060, Migut.K00187, Migut.B00303, Migut.E01020, Migut.H01897, Migut.L01848, Migut.F02008, Migut.E00469, Migut.J00664,
Migut.D01186, Migut.L00018, Migut.K01356, Migut.N02667, Migut.B00332, Migut.O00901, Migut.N00514, Migut.J01357, Migut.E00326, Migut.N03296, Migut.H00705, Migut.C01317, Migut.H00384, Migut.C01327, Migut.F01822, Migut.M00674, Migut.D02337, Migut.N01412, Migut.I00196, Migut.N01357, Migut.J00458, Migut.B00503, Migut.E01519, Migut.C00096, Migut.J01789,
Migut.D02479, Migut.F00382, Migut.J01772, Migut.N00106, Migut.N00990, Migut.H02072, Migut.D00348, Migut.K00193, Migut.N01177, Migut.H00954, Migut.H02456, Migut.D00615, Migut.B00927, Migut.K00984, Migut.J00890, Migut.F01278, Migut.F01843, Migut.O00270, Migut.K00718, Migut.I01104, Migut.F01167, Migut.G00965, Migut.M01228, Migut.J00255, Migut.M01743,
Migut.E00968, Migut.M01961, Migut.A00015, Migut.H01925, Migut.B00581, Migut.H01902, Migut.L01049, Migut.N02732, Migut.K00457, Migut.I00494, Migut.K01431, Migut.H01030, Migut.A00016, Migut.E00047, Migut.M00648, Migut.B00129, Migut.N01043, Migut.M01150, Migut.I00345, Migut.M00338, Migut.K01367, Migut.I00738, Migut.J00975, Migut.H01811, Migut.N02916,
Migut.M01507, Migut.N02312, Migut.L01449, Migut.D02195, Migut.G00544, Migut.J01071, Migut.F00718, Migut.M01202, Migut.I00995, Migut.H01725, Migut.N02126, Migut.L00198, Migut.J00082, Migut.G00023, Migut.A00818, Migut.F01774, Migut.F01259, Migut.N01186, Migut.H01081, Migut.A00319, Migut.L01567, Migut.N03116, Migut.C00169, Migut.B00521, Migut.J01356,
Migut.M02015, Migut.C01294, Migut.C00903, Migut.H00549, Migut.M01137, Migut.H00570, Migut.B00406, Migut.C00571, Migut.G01340, Migut.L00319, Migut.F00548, Migut.H02242, Migut.G00675, Migut.L01216, Migut.D02578, Migut.C01250, Migut.B01784, Migut.H00059, Migut.D01271, Migut.E00284, Migut.F01708, Migut.D01552, Migut.F01827, Migut.D00690, Migut.M00548,
Migut.H01859, Migut.F02048, Migut.F01596, Migut.L00428, Migut.K00976, Migut.C01239, Migut.K00672, Migut.G01073, Migut.H01579, Migut.F01305, Migut.E00860, Migut.J00916, Migut.E01713, Migut.N02427, Migut.G01138, Migut.H01377, Migut.F01623, Migut.L00296, Migut.N02146, Migut.N01050, Migut.J01456, Migut.G00159, Migut.H00840, Migut.E00329, Migut.H00982,
Migut.F00979, Migut.C00382, Migut.O00504, Migut.E00019, Migut.N01749, Migut.B00315, Migut.H00917, Migut.H01168, Migut.J00610, Migut.H00681, Migut.D00132, Migut.D02112, Migut.D02590, Migut.N02405, Migut.E00302, Migut.M01620, Migut.E00504, Migut.A01237, Migut.J01479, Migut.C00741, Migut.N02147, Migut.M00414, Migut.D02467, Migut.B00830, Migut.G00500,
Migut.I00526, Migut.K01374, Migut.M01631, Migut.I01069, Migut.L01141, Migut.D00294, Migut.L00271, Migut.L01800, Migut.D01904, Migut.G00361, Migut.A00832, Migut.B00950, Migut.D01764, Migut.B00761, Migut.O00712, Migut.D01243, Migut.C01374, Migut.N03343, Migut.H02239, Migut.N01500, Migut.N02761, Migut.B01010, Migut.B00582, Migut.I00211, Migut.D00950,
Migut.D00944, Migut.H00082, Migut.H01709, Migut.N01707, Migut.F00417, Migut.N02298, Migut.F01443, Migut.H00780, Migut.M00499, Migut.F01015, Migut.B01879, Migut.O00670, Migut.D01834, Migut.C01089, Migut.N02359, Migut.N03081, Migut.L01381, Migut.B01186, Migut.G00359, Migut.B00432, Migut.D01747, Migut.N02556, Migut.O00785, Migut.D00604, Migut.H01269,
Migut.J01443, Migut.M01553, Migut.G00150, Migut.L01795, Migut.B00824, Migut.B00284, Migut.B01788, Migut.G01107, Migut.M00869, Migut.D01238, Migut.B01756, Migut.C01356, Migut.O00208, Migut.O00487, Migut.E00421, Migut.E00018, Migut.N02481, Migut.D01607, Migut.C01234, Migut.B01011, Migut.K00846, Migut.F00169, Migut.H02137, Migut.F00276, Migut.B00029,
Migut.L00669, Migut.E00828, Migut.N02369, Migut.N02834, Migut.B00702, Migut.A00612, Migut.F00143, Migut.F00591, Migut.E00656, Migut.F01029, Migut.I00936, Migut.H00994, Migut.K00929, Migut.C00302, Migut.I00566, Migut.J00809, Migut.M00508, Migut.L01339, Migut.K00766, Migut.M01837, Migut.M00243, Migut.O00366, Migut.D00732, Migut.M01392, Migut.J00153,
Migut.L01793, Migut.B01755, Migut.N00402, Migut.G00932, Migut.C01264, Migut.N00986, Migut.M01428, Migut.H01272, Migut.A00323, Migut.A00004, Migut.D00372, Migut.D00910, Migut.O00336, Migut.M00293, Migut.L00873, Migut.N01333, Migut.D00494, Migut.F00682, Migut.M00946, Migut.K00259, Migut.H00150, Migut.N02698, Migut.N02833, Migut.I00388, Migut.M00211,
Migut.F00346, Migut.A00259, Migut.M00064, Migut.D00521, Migut.I00798, Migut.I00159, Migut.N00532, Migut.B00593, Migut.F01534, Migut.E00836, Migut.N02683, Migut.G00165, Migut.N02711, Migut.K00638, Migut.J00012, Migut.F00611, Migut.M01727, Migut.B01794, Migut.K00816, Migut.M01425, Migut.H01091, Migut.N02994, Migut.F00031, Migut.L00682, Migut.H01684,
Migut.C00713, Migut.M01336, Migut.C01246, Migut.N02383, Migut.L00017, Migut.H02416, Migut.H00482, Migut.E00137, Migut.J00521, Migut.D00707, Migut.N00074, Migut.F00411, Migut.J00572, Migut.A00223, Migut.F01865, Migut.K00382, Migut.M01460, Migut.A00920, Migut.N02257, Migut.H00677, Migut.M00159, Migut.E01007, Migut.F00347, Migut.L00653, Migut.F02078,
Migut.J00260, Migut.C01291, Migut.J01672, Migut.I00080, Migut.H00614, Migut.C00214, Migut.F01194, Migut.I01193, Migut.H02235, Migut.D02133, Migut.H00001, Migut.M01615, Migut.K00709, Migut.M01327, Migut.J00647, Migut.F00068, Migut.J00062, Migut.D01127, Migut.J00033, Migut.A01215, Migut.F00241, Migut.H01065, Migut.N01953, Migut.I00251, Migut.C01196,
Migut.B01659, Migut.C00442, Migut.C00042, Migut.B00571, Migut.N02610, Migut.N02763, Migut.C01409, Migut.K01493, Migut.J00849, Migut.O00243, Migut.M01365, Migut.C00716, Migut.J00359, Migut.K00835, Migut.H00069, Migut.G00079, Migut.I00250, Migut.J00151, Migut.C01362, Migut.A00748, Migut.G00279, Migut.B00422, Migut.F00722, Migut.A01124, Migut.A01194,
Migut.D00244, Migut.H01786, Migut.A00102, Migut.M00361, Migut.A01052, Migut.M01315, Migut.N00922, Migut.F01002, Migut.G00240, Migut.O00727, Migut.F00708, Migut.M01063, Migut.H00015, Migut.N01918, Migut.K00577, Migut.H01131, Migut.C00609, Migut.G00017, Migut.G01065, Migut.N02811, Migut.N00690, Migut.N03212, Migut.I00138, Migut.N02363, Migut.H01380,
Migut.H01440, Migut.I00236, Migut.K00859, Migut.G01132, Migut.C01069, Migut.L01963, Migut.F01871, Migut.M00575, Migut.L01886, Migut.B00680, Migut.K00639, Migut.G00371, Migut.D00185, Migut.L00413, Migut.H01938, Migut.N03335, Migut.M01652, Migut.C01328, Migut.L01527, Migut.M01105, Migut.M01978, Migut.M01335, Migut.E01680, Migut.H01262, Migut.M01217,
Migut.N01646, Migut.E00132, Migut.A00717, Migut.F01901, Migut.L00620, Migut.B01492, Migut.L02032, Migut.A00402, Migut.A00178, Migut.G01128, Migut.C00825, Migut.F00147, Migut.B01259, Migut.H01429, Migut.F01537, Migut.F02029, Migut.D01841, Migut.F00487, Migut.N01611, Migut.F01465, Migut.L00188, Migut.G01326, Migut.C01253, Migut.A00762, Migut.E01580,
Migut.J00682, Migut.N00058, Migut.N01641, Migut.L01095, Migut.K00333, Migut.M01093, Migut.J00225, Migut.K00387, Migut.E00004, Migut.K00247, Migut.J01172, Migut.D01968, Migut.H02502, Migut.L01692, Migut.D02463, Migut.C01185, Migut.G00545, Migut.A01217, Migut.B01452, Migut.N01330, Migut.L00192, Migut.A00745, Migut.E00736, Migut.H01167, Migut.D00694,
Migut.H01751, Migut.K00070, Migut.H00987, Migut.B01127, Migut.H00701, Migut.D02594, Migut.G00429, Migut.G00287, Migut.O00094, Migut.A00187, Migut.N02682, Migut.J01240, Migut.E00724, Migut.M00506, Migut.O00455, Migut.L00167, Migut.K00148, Migut.N03141, Migut.N02083, Migut.D01621, Migut.N02341, Migut.N02704, Migut.E00123, Migut.I01203, Migut.M01342,
Migut.O00772, Migut.I00240, Migut.N02764, Migut.E00344, Migut.N00434, Migut.N02917, Migut.M01715, Migut.G01125, Migut.N00682, Migut.L00190, Migut.L00923, Migut.D01206, Migut.F01263, Migut.E00901, Migut.J01006, Migut.L02048, Migut.N03303, Migut.H00415, Migut.N02681, Migut.N01249, Migut.H00248, Migut.H01299, Migut.C00897, Migut.L00924, Migut.H02259,
Migut.M01353, Migut.C00755, Migut.H01879, Migut.M01864, Migut.L01530, Migut.K00010, Migut.J00297, Migut.N02155, Migut.F00630, Migut.J00752, Migut.M01933, Migut.M00927, Migut.A00219, Migut.A00252, Migut.H02532, Migut.L01878, Migut.L01208, Migut.J01237, Migut.N02130, Migut.G01003, Migut.J01073, Migut.D01229, Migut.K01153, Migut.J00949, Migut.E01545,
Migut.D01442, Migut.M00628, Migut.N03166, Migut.E00583, Migut.H00470, Migut.N03193, Migut.I00227, Migut.N02128, Migut.G00426, Migut.K01152, Migut.O00722, Migut.A00443, Migut.B00126, Migut.J00366, Migut.F01610, Migut.H01846, Migut.N02629, Migut.F00358, Migut.L00041, Migut.G00891, Migut.D02276, Migut.G00797, Migut.G01033, Migut.M01794, Migut.L01704,
Migut.B00788, Migut.A00470, Migut.H00277, Migut.K00332, Migut.N02779, Migut.I00439, Migut.J00711, Migut.D02207, Migut.J01696, Migut.L01299, Migut.G00890, Migut.K00035, Migut.G01349, Migut.D00911, Migut.L01983, Migut.F00578, Migut.N02222, Migut.J01830, Migut.N00190, Migut.M00283, Migut.D02110, Migut.I00994, Migut.H01414, Migut.A00373, Migut.K00222,
Migut.C01127, Migut.H02164, Migut.F00265, Migut.D00089, Migut.A00033, Migut.N00800, Migut.F01486, Migut.D00874, Migut.N02043, Migut.O00027, Migut.M01752, Migut.D01027, Migut.L01455, Migut.J01288, Migut.E01816, Migut.H02178, Migut.M01597, Migut.N03151, Migut.B00242, Migut.M00306, Migut.D01848, Migut.I00686, Migut.D01188, Migut.K00793, Migut.F01573,
Migut.C00954, Migut.H02091, Migut.J00935, Migut.G00726, Migut.L01184, Migut.K00737, Migut.M01123, Migut.D02519, Migut.L00418, Migut.E01297, Migut.O00351, Migut.H00501, Migut.D02533, Migut.A00003, Migut.C01075, Migut.H02281, Migut.H00260, Migut.N01799, Migut.H00826, Migut.H01803, Migut.C01353, Migut.B01219, Migut.N01123, Migut.D02111, Migut.E00422,
Migut.J00824, Migut.N00465, Migut.N03224, Migut.E01538, Migut.N01443, Migut.D02565, Migut.N00393, Migut.A01193, Migut.D02485, Migut.M02002, Migut.N01835, Migut.D00925, Migut.H00571, Migut.N01518, Migut.L01588, Migut.E00980, Migut.M01514, Migut.E00251, Migut.F01850, Migut.N03196, Migut.L01369, Migut.F00913, Migut.M01853, Migut.H00103, Migut.I00447,
Migut.I00937, Migut.C00441, Migut.N01145, Migut.D01906, Migut.B00818, Migut.F01809, Migut.F00432, Migut.N01796, Migut.H01040, Migut.N01268, Migut.F01613, Migut.B00334, Migut.K00905, Migut.D02265, Migut.N00154, Migut.H00528, Migut.N01014, Migut.K01320, Migut.H01367, Migut.I00599, Migut.C01035, Migut.O00509, Migut.B00087, Migut.N01382, Migut.F01009,
Migut.F00362, Migut.L01831, Migut.L01325, Migut.B00997, Migut.E00333, Migut.B00336, Migut.G01172, Migut.N01308, Migut.G00357, Migut.N02111, Migut.B00318, Migut.A00303, Migut.B00335, Migut.C01184, Migut.A00174, Migut.J01171, Migut.N02287, Migut.L00217, Migut.N01927, Migut.M00030, Migut.B00183, Migut.F00175, Migut.J01829, Migut.H02480, Migut.O00716,
Migut.C00270, Migut.C00742, Migut.E00501, Migut.C01079, Migut.E00723, Migut.D02045, Migut.C00690, Migut.H00520, Migut.D00669, Migut.D00249, Migut.E00074, Migut.H01708, Migut.F00153, Migut.F02057, Migut.M01844, Migut.D01878, Migut.C00680, Migut.M01598, Migut.F01158, Migut.H00386, Migut.N00291, Migut.K00450, Migut.F00691, Migut.B01734, Migut.H02370,
Migut.D00248, Migut.A00200, Migut.E00797, Migut.J01086, Migut.F00606, Migut.I00361, Migut.K00784, Migut.L00165, Migut.K00517, Migut.F01400, Migut.N00068, Migut.M01216, Migut.O00824, Migut.J00253, Migut.F01033, Migut.G00497, Migut.F02034, Migut.N02966, Migut.M01497, Migut.I00757, Migut.J00998, Migut.G00011, Migut.K00122, Migut.M01659, Migut.M00400,
Migut.E01380, Migut.E00212, Migut.J00234, Migut.E01271, Migut.K00369, Migut.D01860, Migut.M01868, Migut.G00796, Migut.O00689, Migut.B01442, Migut.J01628, Migut.K00262, Migut.J01432, Migut.J00315, Migut.K00689, Migut.L00035, Migut.L01960, Migut.J00278, Migut.N01178, Migut.F00883, Migut.M01645, Migut.N01993, Migut.I01027, Migut.L01415, Migut.N02165,
Migut.O00654, Migut.C00624, Migut.N01583, Migut.B01607, Migut.L01796, Migut.N03220, Migut.N03250, Migut.H00041, Migut.K00323, Migut.K00042, Migut.J00389, Migut.D00029, Migut.H00654, Migut.N00763, Migut.I00538, Migut.D01999, Migut.J01826, Migut.B01759, Migut.B00405, Migut.I00298, Migut.M01755, Migut.C00041, Migut.F00136, Migut.I00178, Migut.O00365,
Migut.B00051, Migut.N00361, Migut.L01029, Migut.G01341, Migut.D01594, Migut.N00808, Migut.I00020, Migut.M01021, Migut.N02552, Migut.G00713, Migut.H00554, Migut.O00196, Migut.A00292, Migut.B00886, Migut.J01126, Migut.H00779, Migut.J00152, Migut.B01317, Migut.C00168, Migut.J01541, Migut.H01154, Migut.B01215, Migut.O00888, Migut.M00880, Migut.H01407,
Migut.J00540, Migut.L02049, Migut.F01704, Migut.N00914, Migut.L01781, Migut.H02320, Migut.M01115, Migut.L00136, Migut.B01333, Migut.C00847, Migut.M00196, Migut.L01818, Migut.K00114, Migut.H00872, Migut.H00083, Migut.K01510, Migut.M01439, Migut.H01288, Migut.H00377, Migut.E00588, Migut.A00990, Migut.D02109, Migut.B01001, Migut.B01496, Migut.M00449,
Migut.H00430, Migut.H01738, Migut.N01843, Migut.N02031, Migut.F01444, Migut.I00198, Migut.H00575, Migut.M01429, Migut.M01087, Migut.H00573, Migut.G01057, Migut.B01482, Migut.F00739, Migut.C00937, Migut.K01113, Migut.N01016, Migut.E00949, Migut.F01049, Migut.H01208, Migut.L01895, Migut.E00911, Migut.N02090, Migut.A01161, Migut.F01745, Migut.F00911,
Migut.B00800, Migut.N00920, Migut.G01019, Migut.D01689, Migut.H01628, Migut.H00960, Migut.D02459, Migut.O00393, Migut.G01164, Migut.K00149, Migut.M00271, Migut.H01619, Migut.H02384, Migut.C00076, Migut.C01109, Migut.F00899, Migut.I01040, Migut.M01962, Migut.L01908, Migut.K00557, Migut.C01338, Migut.C00445, Migut.H00459, Migut.F01391, Migut.M01073,
Migut.I00697, Migut.B01112, Migut.J00616, Migut.L00852, Migut.F00898, Migut.K00653, Migut.I00077, Migut.M00721, Migut.E00228, Migut.M01513, Migut.B00076, Migut.E01093, Migut.I00763, Migut.N01466, Migut.N03269, Migut.C00785, Migut.F01509, Migut.H00508, Migut.N03329, Migut.D00568, Migut.L00545, Migut.B00148, Migut.H01365, Migut.J00447, Migut.H00923,
Migut.E01222, Migut.A00357, Migut.M01414, Migut.J00221, Migut.N00976, Migut.F00690, Migut.N02007, Migut.F00458, Migut.E01792, Migut.N01474, Migut.H01664, Migut.F00435, Migut.N02578, Migut.J01315, Migut.N00979, Migut.N01458, Migut.A00399, Migut.F00844, Migut.F01187, Migut.L01989, Migut.A00438, Migut.H00792, Migut.K00197, Migut.E00811, Migut.N00360,
Migut.I00523, Migut.D02518, Migut.D00733, Migut.N01183, Migut.H00636, Migut.O00616, Migut.H00185, Migut.E00148, Migut.J00768, Migut.J01153, Migut.A00798, Migut.G00326, Migut.N01168, Migut.D02199, Migut.C00810, Migut.L00308, Migut.D00811, Migut.B01914, Migut.D00756, Migut.I00115, Migut.M01468, Migut.M01359, Migut.E01441, Migut.J01512, Migut.J00233,
Migut.N01070, Migut.N02317, Migut.F00195, Migut.B00873, Migut.J00256, Migut.L01147, Migut.H01962, Migut.N03234, Migut.J00955, Migut.C01329, Migut.J00878, Migut.N03302, Migut.M01919, Migut.N02240, Migut.F00020, Migut.N00812, Migut.N00381, Migut.O00651, Migut.D02593, Migut.K00191, Migut.M00490, Migut.N02844, Migut.L00907, Migut.J00318, Migut.L00713,
Migut.D00233, Migut.A01079, Migut.B00637, Migut.K01505, Migut.A00206, Migut.D01591, Migut.M00894, Migut.B00034, Migut.D00601, Migut.L00582, Migut.J00004, Migut.B00165, Migut.D02229, Migut.M00895, Migut.H00716, Migut.B01291, Migut.G00524, Migut.J00996, Migut.N02591, Migut.G00072, Migut.B00500, Migut.H02351, Migut.J00262, Migut.D00825, Migut.I00446,
Migut.I00772, Migut.B00201, Migut.H01827, Migut.M01540, Migut.D01825, Migut.K01161, Migut.C00978, Migut.M00269, Migut.D02577, Migut.M01511, Migut.J00853, Migut.F01477, Migut.B01348, Migut.F00144, Migut.H01934, Migut.L00662, Migut.C01257, Migut.B01689, Migut.D00245, Migut.I00461, Migut.I00223, Migut.H01324, Migut.L01740, Migut.H01829, Migut.E01377,
Migut.H00504, Migut.M00360, Migut.J01177, Migut.A00120, Migut.D01718, Migut.D02248, Migut.D02360, Migut.H01468, Migut.C01382, Migut.M00348, Migut.F01687, Migut.L01525, Migut.N02108, Migut.G01098, Migut.B00492, Migut.L00833, Migut.F01983, Migut.M01749, Migut.D02139, Migut.J00656, Migut.K00458, Migut.N02148, Migut.G01054, Migut.A00940, Migut.A00751,
Migut.B00079, Migut.I00884, Migut.O00820, Migut.A00596, Migut.N01750, Migut.M01990, Migut.H01718, Migut.B00009, Migut.L00109, Migut.K00569, Migut.F00751, Migut.N01966, Migut.M00127, Migut.I01194, Migut.D01616, Migut.M00523, Migut.I00050, Migut.I00242, Migut.B00312, Migut.O00135, Migut.K01247, Migut.H00078, Migut.K01345, Migut.H00905, Migut.N00821,
Migut.B00642, Migut.L01643, Migut.J01164, Migut.E01404, Migut.C01110, Migut.N00635, Migut.H02517, Migut.B01693, Migut.G00151, Migut.E00334, Migut.L00466, Migut.H01331, Migut.A00657, Migut.M01683, Migut.N02581, Migut.J00856, Migut.M00581, Migut.C00570, Migut.C01039, Migut.D00182, Migut.I01162, Migut.K01438, Migut.B00574, Migut.B01484, Migut.H01814,
Migut.H02029, Migut.O00685, Migut.M00972, Migut.D02392, Migut.D00779, Migut.O00837, Migut.J00279, Migut.G01254, Migut.H01526, Migut.N00781, Migut.C01352, Migut.H00695, Migut.K01311, Migut.E00590, Migut.F00005, Migut.A00634, Migut.L01529, Migut.I01021, Migut.B00223, Migut.K00466, Migut.L01186, Migut.K00803, Migut.A00087, Migut.J00641, Migut.L01524,
Migut.N01677, Migut.K01456, Migut.D02465, Migut.H00566, Migut.H01349, Migut.D02007, Migut.C00546, Migut.B00268, Migut.N00215, Migut.J00928, Migut.O00301, Migut.F00228, Migut.C00483, Migut.H00431, Migut.L02004, Migut.E01579, Migut.D00788, Migut.E01768, Migut.C00378, Migut.N00004, Migut.M01630, Migut.H00660, Migut.D00211, Migut.O00398, Migut.H01073,
Migut.D01164, Migut.C00572, Migut.B01218, Migut.O00558, Migut.E00381, Migut.G00294, Migut.B00441, Migut.J00619, Migut.N00167, Migut.H01025, Migut.L01946, Migut.G01010, Migut.N00721, Migut.I00271, Migut.N03272, Migut.K01195, Migut.N02065, Migut.C00462, Migut.G00765, Migut.M01554, Migut.H02118, Migut.L00106, Migut.F01760, Migut.E00463, Migut.A00931,
Migut.N01566, Migut.F00916, Migut.H00585, Migut.M01282, Migut.B01805, Migut.M00255, Migut.J00084, Migut.L01635, Migut.B00520, Migut.D01547, Migut.M01952, Migut.O00605, Migut.L01965, Migut.E01628, Migut.C00815, Migut.N02448, Migut.J00407, Migut.D02383, Migut.D02015, Migut.M00896, Migut.J00096, Migut.G01119, Migut.C00833, Migut.A00779, Migut.F00549,
Migut.G00740, Migut.C00631, Migut.D00735, Migut.B00852, Migut.E00971, Migut.B00369, Migut.E00510, Migut.N01444, Migut.M01122, Migut.C01058, Migut.C01295, Migut.C00773, Migut.H01598, Migut.D00762, Migut.N03287, Migut.D01651, Migut.L00329, Migut.E00708, Migut.D02568, Migut.H01150, Migut.B01478, Migut.D01600, Migut.L01926, Migut.F01360, Migut.F00194,
Migut.M01949, Migut.O00344, Migut.E00142, Migut.N02659, Migut.D01117, Migut.D00119, Migut.K01467, Migut.M00771, Migut.K01381, Migut.I00479, Migut.H00682, Migut.J00651, Migut.D00584, Migut.N01718, Migut.D01445, Migut.C01007, Migut.D00664, Migut.F00863, Migut.F01965, Migut.H00553, Migut.J01029, Migut.L01354, Migut.G01062, Migut.E01514, Migut.D00609,
Migut.E00544, Migut.B00793, Migut.E00340
